Pathway: Chloroalkane and chloroalkene degradation - Thermostichus vulcanus
KEGG pathway tvn00625
Organism: Thermostichus vulcanus (Prokaryotes > Bacteria > Cyanobacteriota > Thermostichus)
Projected from a reference pathway through KEGG orthologs, so not all of it need apply to this organism.
Class: Metabolism > Xenobiotics biodegradation and metabolism

## Reactions
- trans-3-Chloro-2-propene-1-ol => trans-3-Chloroallyl aldehyde. trans-3-Chloro-2-propene-1-ol + NAD+ <=> trans-3-Chloroallyl aldehyde + NADH + H+ (R05233, EC 1.1.1.1). Catalysed by acetaldehyde dehydrogenase / alcohol dehydrogenase: NIES2134_105070.
- cis-3-Chloro-2-propene-1-ol => cis-3-Chloroallyl aldehyde. cis-3-Chloro-2-propene-1-ol + NAD+ <=> cis-3-Chloroallyl aldehyde + NADH + H+ (R05234, EC 1.1.1.1). Catalysed by acetaldehyde dehydrogenase / alcohol dehydrogenase: NIES2134_105070.
